Pentose phosphate pathway in Haloterrigena turkmenica DSM 5511

Genome GCF_000025325.1 (Euryarchaeota); 1 of 8 orthologous groups present.

- RpiA, Ribose 5-phosphate isomerase A (COG0120; EC 5.3.1.6): HTUR_RS18520 (WP_012944864.1, 235 aa)
Not found in this genome: Zwf (COG0364), Pgl (COG0363), Gnd (COG0362), Rpe (COG0036), RpiB (COG0698), TktA (COG0021), TalB (COG0176)
